L-homocysteine biosynthesis in Hypocryptadius cinnamomeus

Class: Amino-acid biosynthesis. Proteins placed by automatic annotation (unreviewed entries).

Sub-pathway: L-homocysteine from S-adenosyl-L-homocysteine
Step 1 of 1: adenosylhomocysteinase (EC 3.13.2.1). Genes: Ahcyb (HYPCIN_R10814, A0A7L2QHC6)
  S-adenosyl-L-homocysteine + H2O = L-homocysteine + adenosine [RHEA:21708]
